RNA biosynthesis > transcriptional regulation > bZIP  transcription factor superfamily > TGA transcription factor activity > transcriptional co-activator (BOP)
Cenchrus purpureus, MapMan bin assignment (PLAZA 5.0)

Identifier: 15.5.4.4.2
Parent bin: RNA biosynthesis > transcriptional regulation > bZIP  transcription factor superfamily > TGA transcription factor activity

Genes assigned to this bin (5):
- GWHGAORA042948
- GWHGAORA010585
- GWHGAORA005533
- GWHGAORA030222
- GWHGAORA040468
